MapMan bin: Lipid metabolism > glycerolipid biosynthesis > phosphatidylethanolamine > extramitochondrial phosphatidylserine decarboxylation pathway
Species: Aegilops tauschii
Database: MapMan bin assignment (PLAZA 5.0)
Identifier: 5.2.4.2
Parent bin: Lipid metabolism > glycerolipid biosynthesis > phosphatidylethanolamine
Child terms with annotated genes: Lipid metabolism > glycerolipid biosynthesis > phosphatidylethanolamine > extramitochondrial phosphatidylserine decarboxylation pathway > phosphatidylserine decarboxylase (1)

Lipid metabolism > glycerolipid biosynthesis > phosphatidylethanolamine > extramitochondrial phosphatidylserine decarboxylation pathway > phosphatidylserine decarboxylase (1):
- AET3Gv21170200
